A KEGG organism pathway
Organism: Stomoxys calcitrans (stable fly) (Eukaryotes > Animals > Insects > Diptera)
Projected from a reference pathway through KEGG orthologs, so not all of it need apply to this organism.
Only part of this genome's gene assignments is listed here.

Interactions and regulation (reference wiring, genes placed by orthology)
* Key: -> activation, -| inhibition, => induced expression, =| repressed expression, --- binding, -+- dissociation, ..> indirect effect, -/- lost interaction, ... state change.
* babo -> Smox
* ADP -> Lkb1
* Lkb1 -> AMPKalpha/alc; foxo (phosphorylation)
* AMPKalpha/alc -> foxo (phosphorylation)
* AMP -> Lkb1
* Med -> Smox
* bsk/106094001 [JNK] -> foxo (phosphorylation)
* nmo -| foxo (phosphorylation)
* homer -> Pi3K92E/Pi3K21B (indirect effect)
* Pi3K92E/Pi3K21B -> Phosphatidylinositol-3,4,5-trisphosphate
* Phosphatidylinositol-3,4,5-trisphosphate -> Pdk1
* Pdk1 -> IKKbeta; Akt (phosphorylation)
* Akt -> IKKbeta (phosphorylation)
* Akt -| foxo (phosphorylation)
* IKKbeta -| foxo (phosphorylation)
* dco -> foxo (phosphorylation)
* p38b -> foxo (phosphorylation)
* Cdk2 -| foxo (phosphorylation)
* Art1/106093349 [PRMT1] -> foxo (methylation)
* Usp7 -| foxo
* foxo => CycB/CycB3; 106095884 [CCND2]; polo/SAK; Gadd45; BNIP3; Atg12; Atg8a; 106090954 [katE]; Sod2; tefu; G6P; 106082940 [FBXO25_32]
* Egfr -> drk
* drk -> Sos
* Sos -> Ras85D
* Ras85D -> 106083012 [BRAF]
* 106083012 [BRAF] -> Dsor1 (phosphorylation)
* Dsor1 -> rl (phosphorylation)
* rl -| foxo (phosphorylation)

Genes
* Pi3K92E (106080751): phosphatidylinositol 4,5-bisphosphate 3-kinase catalytic subunit beta isoform [K00922; EC 2.7.1.153]
* G6P (106088121): glucose-6-phosphatase [K01084; EC 3.1.3.9]
* Cdk2 (106081326): cyclin-dependent kinase 2 [K02206; EC 2.7.11.22]
* Pi3K21B (106081749): phosphatidylinositol 3-kinase regulatory subunit gamma [K02649]
* Sos (106080767): protein son of sevenless [K03099]
* 106090954: catalase [K03781; EC 1.11.1.6]
* Skp2 (106080639): S-phase kinase-associated protein 2 isoform X1 [K03875]
* Egfr (106096102): epidermal growth factor receptor [K04361; EC 2.7.10.1]
* drk (106088371): protein enhancer of sevenless 2B [K04364]
* 106083012: raf homolog serine/threonine-protein kinase phl [K04365; EC 2.7.11.1]
* Dsor1 (106083022): dual specificity mitogen-activated protein kinase kinase dSOR1 isoform X1 [K04368; EC 2.7.12.2]
* rl (106081155): mitogen-activated protein kinase ERK-A [K04371; EC 2.7.11.24]
* Gadd45 (106085235): growth arrest and DNA-damage-inducible protein [K04402]
* bsk (106092856): stress-activated protein kinase JNK [K04440; EC 2.7.11.24]
* 106094001: stress-activated protein kinase JNK-like [K04440; EC 2.7.11.24]
* p38b (106090738): mitogen-activated protein kinase p38b [K04441; EC 2.7.11.24]
* Akt (106081609): RAC serine/threonine-protein kinase [K04456; EC 2.7.11.1]
* nmo (106083982): serine/threonine-protein kinase NLK isoform X1 [K04468; EC 2.7.11.24]
* nej (106081987): histone acetyltransferase p300 isoform X1 [K04498; EC 2.3.1.48]
* Med (106088154): mothers against decapentaplegic homolog 4 isoform X1 [K04501]
* 106086464: LIRP-like [K04526]
* 106088789: probable insulin-like peptide 3 [K04526]
* 106094793: probable insulin-like peptide 3 [K04526]
* 106094794: probable insulin-like peptide 1 [K04526]
* 106094866: probable insulin-like peptide 3 [K04526]
* 106094921: probable insulin-like peptide 3 [K04526]
* 106095269: probable insulin-like peptide 5 [K04526]
* 131998492: probable insulin-like peptide 1 [K04526]
* Sod2 (106088685): superoxide dismutase, Fe-Mn family [K04564; EC 1.15.1.1]
* babo (106093709): TGF-beta receptor type-1 [K04674; EC 2.7.11.30]
* tefu (106086305): serine/threonine-protein kinase ATM isoform X1 [K04728; EC 2.7.11.1]
* 106084784: insulin-like receptor [K05087; EC 2.7.10.1]
* Pdk1 (106094275): 3-phosphoinositide-dependent protein kinase 1 isoform X1 [K06276; EC 2.7.11.1]
* polo (106092888): polo-like kinase 1 [K06631; EC 2.7.11.21]
* AMPKalpha (106093713): 5'-AMP-activated protein kinase catalytic subunit alpha-2 [K07198; EC 2.7.11.31]
* alc (106085420): 5'-AMP-activated protein kinase, regulatory beta subunit [K07199]
* IKKbeta (106088471): inhibitor of nuclear factor kappa-B kinase subunit beta [K07209; EC 2.7.11.10]
* Lkb1 (106083341): serine/threonine-protein kinase stk11 [K07298; EC 2.7.11.1]
* Ras85D (106088091): ras-like protein 1 [K07827]
* Atg12 (106086419): autophagy protein 12-like [K08336]
* Atg8a (106084198): gamma-aminobutyric acid receptor-associated protein [K08341]
* SAK (106096181): polo-like kinase 4 [K08863; EC 2.7.11.21]
* dco (106083323): discs overgrown protein kinase [K08960; EC 2.7.11.1]
* foxo (106084994): forkhead box protein O3 [K09408]
* 106095884: cyclin-A1-1 [K10151]
* 106082940: F-box protein 25/32 [K10305]
* Sirt1 (106092037): NAD-dependent histone deacetylase Sir2 [K11411; EC 2.3.1.286]
* Art1 (106086259): protein arginine N-methyltransferase 1 [K11434; EC 2.1.1.319]
* 106093349: protein arginine N-methyltransferase 1-B [K11434; EC 2.1.1.319]
* Usp7 (106094327): ubiquitin carboxyl-terminal hydrolase 7 [K11838; EC 3.4.19.12]
* homer (106086730): homer [K15010]
* BNIP3 (106086830): BCL2/adenovirus E1B 19 kDa protein-interacting protein 3 isoform X1 [K15464]
* CycB (106087763): G2/mitotic-specific cyclin-B2 [K21770]
* CycB3 (106089186): G2/mitotic-specific cyclin-B3 [K21771]
* Smox (106087444): mothers against decapentaplegic homolog 3 [K23605]

The pathway described above: FoxO signaling pathway - Stomoxys calcitrans (stable fly)
KEGG pathway scac04068
Class: Environmental Information Processing > Signal transduction
